ZNF226: predicted functional interactions
Reactome functional interaction network. Organism: Homo sapiens.

- ZNF226 has a predicted functional interaction (classifier score) with ZBTB48 (0.89), ZFP14 (0.89), ZFP37 (0.91), ZNF100 (0.89), ZNF182 (0.89), ZNF222 (0.93), ZNF223 (0.90), ZNF224 (0.92), ZNF225 (0.90), ZNF227 (0.93), ZNF23 (0.90), ZNF230 (0.91), ZNF239 (0.89), ZNF26 (0.88), ZNF284 (0.91), ZNF302 (0.90), ZNF33B (0.88), ZNF345 (0.89), ZNF347 (0.88), ZNF383 (0.88), ZNF432 (0.89), ZNF449 (0.89), ZNF48 (0.89), ZNF491 (0.89), ZNF501 (0.89), ZNF512 (0.89), ZNF517 (0.89), ZNF546 (0.90), ZNF557 (0.89), ZNF558 (0.90), ZNF571 (0.89), ZNF585A (0.89), ZNF596 (0.89), ZNF605 (0.89), ZNF606 (0.89), ZNF613 (0.89), ZNF653 (0.89), ZNF664 (0.89), ZNF680 (0.89), ZNF689 (0.89), ZNF7 (0.89), ZNF708 (0.89), ZNF789 (0.89), ZNF875 (0.89), ZSCAN26 (0.88).